Oxidoreductases: acting on the CH-NH group of donors (EC 1.5) in the metabolic network rhea_ENTFA of Enterococcus faecalis (strain ATCC 700802 / V583)

- methylenetetrahydrofolate dehydrogenase (NADP(+)): (6R)-5,10-methylene-5,6,7,8-tetrahydrofolate + NADP(+) <=> (6R)-5,10-methenyltetrahydrofolate + NADPH [generic compartment 1]. Genes: EF_0978. EC 1.5.1.5
